gibberellin biosynthesis II (early C-3 hydroxylation)

Organism: Thellungiella parvula
Source: TparvulaCyc enzyme list, placed on PMN pathways by enzyme name (computationally predicted pathway/genome database)

Reaction steps:
1. gibberellin A12 + 2-oxoglutarate + dioxygen => gibberellin A14 + succinate + CO2 (EC 1.14.11; RXN-6544)
   no enzyme is linked to this step in the database
2. gibberellin A14 + dioxygen + 2-oxoglutarate => gibberellin A37 + CO2 + succinate (EC 1.14.11; RXN-7589)
   enzyme: (gibberellin-14), 2-oxoglutarate:oxygen oxidoreductase, encoded by TP7G23440, TP6G13510
3. gibberellin A15 (open lactone form) + 2-oxoglutarate + dioxygen => gibberellin A37 + succinate + CO2 (EC 1.14.11; RXN-6522)
   no enzyme is linked to this step in the database
4. gibberellin A37 + 2-oxoglutarate + dioxygen => gibberellin A36 + succinate + CO2 + H2O (EC 1.14.11; RXN-7590)
   no enzyme is linked to this step in the database
   follows step 2
5. gibberellin A36 + dioxygen + 2-oxoglutarate + NADP+ => gibberellin A4 + succinate + 2 CO2 + NADPH (EC 1.14.11; RXN-7591)
   enzyme: (gibberellin-36), 2-oxoglutarate:oxygen oxidoreductase, encoded by TP7G23440, TP6G13510

Genes (2): TP7G23440, TP6G13510

Identifier: PWY-5036
Pathway class: Gibberellin biosynthesis
Linked pathways: gibberellin A15 (open lactone form) -> gibberellin biosynthesis I (non C-3, non C-13 hydroxylation); gibberellin A12 -> GA12 biosynthesis
Evidence in the reference record: experimental
References: PMID 2236013

Summary (from the reference record of this pathway):
General information: At the time of this review, 136 fully characterized gibberellins (starting with GA1 [PMID 5638147]) have been identified in more than a hundred vascular plant species, seven bacteria and seven fungi [PMID 11986764]. Of these gibberellins only a few have biological activity. Many of the GAs identified early in the history of the discovery of these hormones are the ones which possess the highest biological activity. These include GA1, GA3, GA4, GA5, GA6 and GA7. GA1 is the most active GA for stem elongation in Zea mays and Pisum sativum, while GA4 is the most active GA in Cucurbitaceae and in Arabidopsis thaliana. GA3 (gibberellic acid), on the other hand, has been identified in more than 40 plants and is the major GA in the fungus Gibberella fujikuroi. GA3 is used commercially to promote seed germination, stem elongation and fruit growth. In Lolium, GA5 and GA6 have been shown to enhance flowering, whilst GA1 and GA4 enhanced stem elongation [PMID 12475622]. Gibberellins are diterpenes which, in higher plants, are synthesized in the plastids from glyceraldehyde-3-phosphate and pyruvate via the isopentenyl diphosphate (IPP). They all have either 19 or 20 carbon units grouped into either four or five ring systems (see C20 skeleton and C19 skeleton, respectively). The fifth ring is a lactone ring. GAs containing a tetracyclic ent-gibberellane structure (C20 skeleton) are called C20-GAs, whereas GAs containing a pentacyclic 20-nor-ent-gibberellane structure (C19 skeleton) are called C19-GAs. C20-GAs do not usually have biological activity but can be metabolized to active C19-GAs (note that not all C19-GAs are bioactive). Gibberellins are believed to be synthesized in young tissues of the shoot and also the developing seed. It is uncertain whether young root tissues also produce gibberellins. There is also some evidence that leaves may be the source of some biosynthesis. Active gibberellins show many physiological effects, each depending on the type of gibberellin present as well as the species of plant. Some of the physiological processes stimulated by gibberellins are: i) stimulation of stem elongation by stimulating cell division and elongation, ii) stimulation of bolting/flowering in response to long days, iii) interruption of seed dormancy in plants requiring stratification or light to induce germination, iv) stimulation of enzyme production (α-amylases) in germinating cereal grains for mobilization of seed reserves, v) induction of maleness in dioecious flowers (sex expression), vi) parthenocarpic (seedless) fruit development, and vii) delay of senescence in leaves and citrus fruits. Certain commercial chemicals which are used to stunt growth do so in part because they block the synthesis of gibberellins. Some of these chemicals are phosphon D, amo-1618, cycocel, ancymidol and paclobutrazol (more inhibitors of GA biosynthesis can be found in ). During active growth, the plant will maintain gibberellin homeostasis by metabolizing most gibberellins by rapid hydroxylation to inactive conjugates. Active gibberellin A3 is degraded much slower which helps to explain the symptoms observed in the disease bakanae caused by the rice pathogen Gibberella fujikuroi. This pathogen produces large amounts of GA3 which it secretes. Inactive conjugates might be stored or translocated via the phloem and xylem before their release (activation) at the proper time and in the proper tissue. This pathway: GA12, the first true gibberellin is synthesized in plastids (see GA12 biosynthesis). It is then further oxidized in the cytosol to a wide range of gibberellins. Depending on the sequence of hydroxylation at the 3β- and 13-positions, parallel pathways branch from GA12 to the C19-GAs, the number and prevalence of these branch pathways varying from species to species. The presence of the early C3-hydroxylation branch pathway, a pathway originating from GA12 and leading to the hydroxylated C19 GA4 via formation of GA14 has been demonstrated in particular in the developing seedlings and endosperm of the pumpkin Cucurbita maxima [PMID 6126862, 9286114]. It was also shown that GA15 could be the subject of C3-hydroxylation, thereby linking the C-3 hydroxylation pathway to the gibberellin biosynthesis I (non C-3, non C-13 hydroxylation). Enzymes: The reactions of this pathway are catalyzed by 2-oxoglutarate-dependent dioxygenases. The first enzyme, gibberellin 3β-hydroxylase catalyzes the hydroxylation of the C-3 carbon of GA12 or GA15. These enzymes generally have broad spectrum of substrates and do not therefore specifically catalyze the early C-3 hydroxylation but also the 3β-hydroxylation reactions of late C-3 hydroxylation pathways. (Note: one pumpkin enzyme encoded by G-9087, however, was shown to specifically catalyze the late C-3 hydroxylation of GA9 to GA4). Gibberellin 20-oxidase, catalyzes the removal of C-20, thereby forming the C19-skeleton in GA4. This enzyme performs the sequential oxidation of C-20 to the alcohol and aldehyde, followed by the removal of the C atom through formation of the 4, 10-lactone ring. The alcohol intermediates (GA15 and GA37) must be in their open lactone form (free alcohol) to be catalyzed by the enzyme. Those gibberellins are however extracted from plants in their closed δ-lactone form (gibberellin A15 (closed lactone form) and gibberellin A37 (closed lactone form)) which is no longer oxidized by GA20-oxidases. Although it is not certain whether this form occurs naturally in planta or is an artifact of the extraction procedure, it is interesting to note that spinach cell-free extracts contain an enzyme able to catalyze the conversion of the δ-lactone form to some free alcohol forms.
